C.cajan_32117 targets (part 1 of 2)
Cajanus cajan, PlantRegMap

Method: promoter scan with the factor's binding motif, no further support

Genes with the motif in their promoter (2246):
C.cajan_00040, C.cajan_00044, C.cajan_00066, C.cajan_00119, C.cajan_00183, C.cajan_00218, C.cajan_00254, C.cajan_00272, C.cajan_00275, C.cajan_00283, C.cajan_00297, C.cajan_00309, C.cajan_00338, C.cajan_00347, C.cajan_00375, C.cajan_00434, C.cajan_00475, C.cajan_00492, C.cajan_00498, C.cajan_00504, C.cajan_00511, C.cajan_00552, C.cajan_00565, C.cajan_00619, C.cajan_00661,
C.cajan_00666, C.cajan_00744, C.cajan_00752, C.cajan_00871, C.cajan_00914, C.cajan_00917, C.cajan_00922, C.cajan_00937, C.cajan_00941, C.cajan_00944, C.cajan_00997, C.cajan_01046, C.cajan_01052, C.cajan_01059, C.cajan_01078, C.cajan_01091, C.cajan_01096, C.cajan_01099, C.cajan_01102, C.cajan_01177, C.cajan_01193, C.cajan_01229, C.cajan_01253, C.cajan_01281, C.cajan_01295,
C.cajan_01364, C.cajan_01387, C.cajan_01418, C.cajan_01422, C.cajan_01440, C.cajan_01472, C.cajan_01528, C.cajan_01559, C.cajan_01625, C.cajan_01638, C.cajan_01668, C.cajan_01678, C.cajan_01686, C.cajan_01693, C.cajan_01697, C.cajan_01709, C.cajan_01716, C.cajan_01765, C.cajan_01769, C.cajan_01774, C.cajan_01779, C.cajan_01798, C.cajan_01814, C.cajan_01815, C.cajan_01887,
C.cajan_01909, C.cajan_01923, C.cajan_01930, C.cajan_01942, C.cajan_02020, C.cajan_02042, C.cajan_02062, C.cajan_02101, C.cajan_02118, C.cajan_02141, C.cajan_02158, C.cajan_02180, C.cajan_02187, C.cajan_02192, C.cajan_02238, C.cajan_02251, C.cajan_02255, C.cajan_02265, C.cajan_02273, C.cajan_02357, C.cajan_02362, C.cajan_02369, C.cajan_02411, C.cajan_02431, C.cajan_02457,
C.cajan_02461, C.cajan_02480, C.cajan_02509, C.cajan_02511, C.cajan_02593, C.cajan_02614, C.cajan_02639, C.cajan_02660, C.cajan_02676, C.cajan_02720, C.cajan_02776, C.cajan_02813, C.cajan_02841, C.cajan_02863, C.cajan_02876, C.cajan_02892, C.cajan_02898, C.cajan_02908, C.cajan_02913, C.cajan_02942, C.cajan_02948, C.cajan_02964, C.cajan_03000, C.cajan_03059, C.cajan_03091,
C.cajan_03102, C.cajan_03106, C.cajan_03142, C.cajan_03178, C.cajan_03207, C.cajan_03210, C.cajan_03213, C.cajan_03240, C.cajan_03260, C.cajan_03264, C.cajan_03269, C.cajan_03280, C.cajan_03284, C.cajan_03285, C.cajan_03324, C.cajan_03337, C.cajan_03357, C.cajan_03365, C.cajan_03377, C.cajan_03386, C.cajan_03403, C.cajan_03421, C.cajan_03431, C.cajan_03437, C.cajan_03439,
C.cajan_03445, C.cajan_03452, C.cajan_03510, C.cajan_03535, C.cajan_03578, C.cajan_03631, C.cajan_03636, C.cajan_03644, C.cajan_03648, C.cajan_03674, C.cajan_03683, C.cajan_03688, C.cajan_03695, C.cajan_03698, C.cajan_03769, C.cajan_03844, C.cajan_03847, C.cajan_03906, C.cajan_03907, C.cajan_03960, C.cajan_03974, C.cajan_03975, C.cajan_03981, C.cajan_03986, C.cajan_03987,
C.cajan_03988, C.cajan_04003, C.cajan_04006, C.cajan_04046, C.cajan_04080, C.cajan_04180, C.cajan_04200, C.cajan_04266, C.cajan_04292, C.cajan_04294, C.cajan_04305, C.cajan_04308, C.cajan_04365, C.cajan_04370, C.cajan_04371, C.cajan_04392, C.cajan_04449, C.cajan_04531, C.cajan_04572, C.cajan_04603, C.cajan_04649, C.cajan_04704, C.cajan_04705, C.cajan_04707, C.cajan_04763,
C.cajan_04781, C.cajan_04804, C.cajan_04814, C.cajan_04841, C.cajan_04868, C.cajan_04895, C.cajan_04910, C.cajan_04914, C.cajan_04958, C.cajan_04965, C.cajan_04977, C.cajan_05053, C.cajan_05090, C.cajan_05103, C.cajan_05105, C.cajan_05108, C.cajan_05123, C.cajan_05160, C.cajan_05170, C.cajan_05173, C.cajan_05201, C.cajan_05230, C.cajan_05234, C.cajan_05261, C.cajan_05288,
C.cajan_05299, C.cajan_05300, C.cajan_05331, C.cajan_05338, C.cajan_05376, C.cajan_05481, C.cajan_05502, C.cajan_05521, C.cajan_05539, C.cajan_05541, C.cajan_05588, C.cajan_05615, C.cajan_05689, C.cajan_05690, C.cajan_05697, C.cajan_05724, C.cajan_05752, C.cajan_05769, C.cajan_05770, C.cajan_05784, C.cajan_05793, C.cajan_05796, C.cajan_05825, C.cajan_05827, C.cajan_05834,
C.cajan_05850, C.cajan_05869, C.cajan_05953, C.cajan_05967, C.cajan_06034, C.cajan_06045, C.cajan_06069, C.cajan_06087, C.cajan_06093, C.cajan_06101, C.cajan_06109, C.cajan_06132, C.cajan_06150, C.cajan_06161, C.cajan_06175, C.cajan_06191, C.cajan_06192, C.cajan_06197, C.cajan_06213, C.cajan_06243, C.cajan_06286, C.cajan_06311, C.cajan_06359, C.cajan_06391, C.cajan_06470,
C.cajan_06503, C.cajan_06552, C.cajan_06567, C.cajan_06599, C.cajan_06615, C.cajan_06618, C.cajan_06702, C.cajan_06761, C.cajan_06762, C.cajan_06768, C.cajan_06781, C.cajan_06801, C.cajan_06877, C.cajan_06927, C.cajan_06962, C.cajan_06964, C.cajan_06965, C.cajan_06966, C.cajan_06981, C.cajan_07042, C.cajan_07053, C.cajan_07071, C.cajan_07111, C.cajan_07131, C.cajan_07140,
C.cajan_07166, C.cajan_07170, C.cajan_07194, C.cajan_07242, C.cajan_07283, C.cajan_07299, C.cajan_07331, C.cajan_07349, C.cajan_07409, C.cajan_07443, C.cajan_07486, C.cajan_07555, C.cajan_07592, C.cajan_07610, C.cajan_07618, C.cajan_07629, C.cajan_07654, C.cajan_07719, C.cajan_07734, C.cajan_07735, C.cajan_07740, C.cajan_07813, C.cajan_07844, C.cajan_07856, C.cajan_07944,
C.cajan_07966, C.cajan_08014, C.cajan_08016, C.cajan_08042, C.cajan_08068, C.cajan_08069, C.cajan_08073, C.cajan_08096, C.cajan_08149, C.cajan_08156, C.cajan_08159, C.cajan_08177, C.cajan_08183, C.cajan_08193, C.cajan_08216, C.cajan_08220, C.cajan_08230, C.cajan_08256, C.cajan_08258, C.cajan_08315, C.cajan_08336, C.cajan_08343, C.cajan_08362, C.cajan_08381, C.cajan_08385,
C.cajan_08407, C.cajan_08429, C.cajan_08452, C.cajan_08464, C.cajan_08483, C.cajan_08493, C.cajan_08503, C.cajan_08510, C.cajan_08531, C.cajan_08537, C.cajan_08589, C.cajan_08591, C.cajan_08620, C.cajan_08677, C.cajan_08704, C.cajan_08714, C.cajan_08724, C.cajan_08753, C.cajan_08766, C.cajan_08801, C.cajan_08813, C.cajan_08819, C.cajan_08825, C.cajan_08851, C.cajan_08854,
C.cajan_08860, C.cajan_08870, C.cajan_08902, C.cajan_08919, C.cajan_08921, C.cajan_08937, C.cajan_08961, C.cajan_08969, C.cajan_08977, C.cajan_08984, C.cajan_08992, C.cajan_08996, C.cajan_09006, C.cajan_09028, C.cajan_09038, C.cajan_09044, C.cajan_09079, C.cajan_09100, C.cajan_09136, C.cajan_09160, C.cajan_09176, C.cajan_09207, C.cajan_09240, C.cajan_09328, C.cajan_09357,
C.cajan_09381, C.cajan_09400, C.cajan_09408, C.cajan_09456, C.cajan_09463, C.cajan_09487, C.cajan_09488, C.cajan_09572, C.cajan_09583, C.cajan_09589, C.cajan_09598, C.cajan_09600, C.cajan_09638, C.cajan_09676, C.cajan_09680, C.cajan_09733, C.cajan_09754, C.cajan_09758, C.cajan_09784, C.cajan_09797, C.cajan_09840, C.cajan_09857, C.cajan_09877, C.cajan_09884, C.cajan_09891,
C.cajan_09933, C.cajan_09938, C.cajan_09950, C.cajan_09954, C.cajan_09956, C.cajan_09969, C.cajan_09974, C.cajan_09982, C.cajan_10064, C.cajan_10065, C.cajan_10067, C.cajan_10072, C.cajan_10139, C.cajan_10153, C.cajan_10171, C.cajan_10223, C.cajan_10225, C.cajan_10239, C.cajan_10293, C.cajan_10397, C.cajan_10412, C.cajan_10413, C.cajan_10429, C.cajan_10451, C.cajan_10489,
C.cajan_10507, C.cajan_10543, C.cajan_10554, C.cajan_10565, C.cajan_10576, C.cajan_10608, C.cajan_10630, C.cajan_10633, C.cajan_10783, C.cajan_10797, C.cajan_10806, C.cajan_10813, C.cajan_10822, C.cajan_10884, C.cajan_10919, C.cajan_10951, C.cajan_10952, C.cajan_10973, C.cajan_10980, C.cajan_10985, C.cajan_11000, C.cajan_11026, C.cajan_11027, C.cajan_11064, C.cajan_11066,
C.cajan_11121, C.cajan_11159, C.cajan_11212, C.cajan_11265, C.cajan_11267, C.cajan_11307, C.cajan_11318, C.cajan_11319, C.cajan_11324, C.cajan_11337, C.cajan_11350, C.cajan_11375, C.cajan_11385, C.cajan_11395, C.cajan_11396, C.cajan_11404, C.cajan_11417, C.cajan_11418, C.cajan_11446, C.cajan_11472, C.cajan_11525, C.cajan_11530, C.cajan_11555, C.cajan_11602, C.cajan_11606,
C.cajan_11608, C.cajan_11619, C.cajan_11629, C.cajan_11657, C.cajan_11751, C.cajan_11776, C.cajan_11804, C.cajan_11817, C.cajan_11826, C.cajan_11831, C.cajan_11834, C.cajan_11848, C.cajan_11852, C.cajan_11900, C.cajan_11901, C.cajan_11957, C.cajan_11965, C.cajan_11991, C.cajan_11993, C.cajan_11999, C.cajan_12010, C.cajan_12017, C.cajan_12035, C.cajan_12080, C.cajan_12149,
C.cajan_12172, C.cajan_12191, C.cajan_12224, C.cajan_12241, C.cajan_12271, C.cajan_12277, C.cajan_12297, C.cajan_12322, C.cajan_12328, C.cajan_12337, C.cajan_12390, C.cajan_12425, C.cajan_12441, C.cajan_12459, C.cajan_12464, C.cajan_12483, C.cajan_12488, C.cajan_12523, C.cajan_12536, C.cajan_12561, C.cajan_12578, C.cajan_12601, C.cajan_12618, C.cajan_12628, C.cajan_12635,
C.cajan_12674, C.cajan_12691, C.cajan_12698, C.cajan_12699, C.cajan_12738, C.cajan_12749, C.cajan_12773, C.cajan_12776, C.cajan_12808, C.cajan_12817, C.cajan_12827, C.cajan_12835, C.cajan_12847, C.cajan_12879, C.cajan_12901, C.cajan_12913, C.cajan_12946, C.cajan_12972, C.cajan_12981, C.cajan_13021, C.cajan_13057, C.cajan_13064, C.cajan_13110, C.cajan_13131, C.cajan_13144,
C.cajan_13162, C.cajan_13168, C.cajan_13184, C.cajan_13190, C.cajan_13193, C.cajan_13240, C.cajan_13257, C.cajan_13264, C.cajan_13265, C.cajan_13266, C.cajan_13272, C.cajan_13273, C.cajan_13276, C.cajan_13278, C.cajan_13302, C.cajan_13319, C.cajan_13359, C.cajan_13374, C.cajan_13413, C.cajan_13420, C.cajan_13478, C.cajan_13483, C.cajan_13507, C.cajan_13541, C.cajan_13630,
C.cajan_13785, C.cajan_13794, C.cajan_13820, C.cajan_13828, C.cajan_13855, C.cajan_13863, C.cajan_13871, C.cajan_13886, C.cajan_13888, C.cajan_13924, C.cajan_13947, C.cajan_13969, C.cajan_13972, C.cajan_13995, C.cajan_14094, C.cajan_14102, C.cajan_14104, C.cajan_14131, C.cajan_14142, C.cajan_14176, C.cajan_14197, C.cajan_14228, C.cajan_14234, C.cajan_14273, C.cajan_14276,
C.cajan_14301, C.cajan_14340, C.cajan_14345, C.cajan_14428, C.cajan_14453, C.cajan_14462, C.cajan_14491, C.cajan_14502, C.cajan_14518, C.cajan_14525, C.cajan_14537, C.cajan_14549, C.cajan_14555, C.cajan_14589, C.cajan_14642, C.cajan_14675, C.cajan_14697, C.cajan_14719, C.cajan_14733, C.cajan_14735, C.cajan_14748, C.cajan_14754, C.cajan_14761, C.cajan_14778, C.cajan_14878,
C.cajan_14905, C.cajan_14913, C.cajan_14916, C.cajan_14917, C.cajan_14937, C.cajan_14977, C.cajan_14986, C.cajan_15041, C.cajan_15062, C.cajan_15102, C.cajan_15140, C.cajan_15155, C.cajan_15186, C.cajan_15204, C.cajan_15237, C.cajan_15255, C.cajan_15303, C.cajan_15316, C.cajan_15327, C.cajan_15336, C.cajan_15340, C.cajan_15372, C.cajan_15398, C.cajan_15439, C.cajan_15450,
C.cajan_15457, C.cajan_15471, C.cajan_15487, C.cajan_15500, C.cajan_15510, C.cajan_15520, C.cajan_15524, C.cajan_15530, C.cajan_15561, C.cajan_15567, C.cajan_15612, C.cajan_15649, C.cajan_15697, C.cajan_15711, C.cajan_15742, C.cajan_15801, C.cajan_15831, C.cajan_15840, C.cajan_15844, C.cajan_15866, C.cajan_15921, C.cajan_15945, C.cajan_15951, C.cajan_16020, C.cajan_16055,
C.cajan_16066, C.cajan_16085, C.cajan_16094, C.cajan_16111, C.cajan_16125, C.cajan_16136, C.cajan_16158, C.cajan_16162, C.cajan_16197, C.cajan_16270, C.cajan_16271, C.cajan_16279, C.cajan_16327, C.cajan_16338, C.cajan_16382, C.cajan_16404, C.cajan_16414, C.cajan_16431, C.cajan_16454, C.cajan_16481, C.cajan_16502, C.cajan_16537, C.cajan_16557, C.cajan_16568, C.cajan_16594,
C.cajan_16613, C.cajan_16621, C.cajan_16646, C.cajan_16674, C.cajan_16678, C.cajan_16754, C.cajan_16806, C.cajan_16807, C.cajan_16822, C.cajan_16830, C.cajan_16839, C.cajan_16852, C.cajan_16859, C.cajan_16883, C.cajan_16915, C.cajan_16920, C.cajan_16954, C.cajan_17003, C.cajan_17044, C.cajan_17055, C.cajan_17091, C.cajan_17105, C.cajan_17119, C.cajan_17128, C.cajan_17190,
C.cajan_17198, C.cajan_17201, C.cajan_17209, C.cajan_17220, C.cajan_17235, C.cajan_17250, C.cajan_17254, C.cajan_17272, C.cajan_17278, C.cajan_17291, C.cajan_17301, C.cajan_17327, C.cajan_17352, C.cajan_17421, C.cajan_17466, C.cajan_17479, C.cajan_17559, C.cajan_17583, C.cajan_17598, C.cajan_17604, C.cajan_17607, C.cajan_17611, C.cajan_17653, C.cajan_17708, C.cajan_17720,
C.cajan_17726, C.cajan_17804, C.cajan_17808, C.cajan_17823, C.cajan_17829, C.cajan_17840, C.cajan_17862, C.cajan_17868, C.cajan_17878, C.cajan_17917, C.cajan_17941, C.cajan_17965, C.cajan_17968, C.cajan_18014, C.cajan_18017, C.cajan_18027, C.cajan_18066, C.cajan_18106, C.cajan_18110, C.cajan_18115, C.cajan_18129, C.cajan_18213, C.cajan_18228, C.cajan_18248, C.cajan_18264,
C.cajan_18306, C.cajan_18393, C.cajan_18418, C.cajan_18436, C.cajan_18479, C.cajan_18484, C.cajan_18485, C.cajan_18490, C.cajan_18512, C.cajan_18519, C.cajan_18543, C.cajan_18550, C.cajan_18578, C.cajan_18586, C.cajan_18592, C.cajan_18653, C.cajan_18662, C.cajan_18686, C.cajan_18718, C.cajan_18750, C.cajan_18758, C.cajan_18789, C.cajan_18794, C.cajan_18799, C.cajan_18832,
C.cajan_18833, C.cajan_18870, C.cajan_18887, C.cajan_18926, C.cajan_18933, C.cajan_18981, C.cajan_19051, C.cajan_19069, C.cajan_19076, C.cajan_19086, C.cajan_19094, C.cajan_19100, C.cajan_19145, C.cajan_19182, C.cajan_19226, C.cajan_19288, C.cajan_19297, C.cajan_19324, C.cajan_19332, C.cajan_19468, C.cajan_19481, C.cajan_19486, C.cajan_19494, C.cajan_19520, C.cajan_19522,
C.cajan_19540, C.cajan_19573, C.cajan_19625, C.cajan_19628, C.cajan_19634, C.cajan_19646, C.cajan_19650, C.cajan_19658, C.cajan_19671, C.cajan_19695, C.cajan_19707, C.cajan_19725, C.cajan_19730, C.cajan_19742, C.cajan_19752, C.cajan_19753, C.cajan_19774, C.cajan_19807, C.cajan_19822, C.cajan_19828, C.cajan_19829, C.cajan_19862, C.cajan_19865, C.cajan_19881, C.cajan_19897,
C.cajan_19982, C.cajan_19988, C.cajan_19997, C.cajan_20032, C.cajan_20116, C.cajan_20142, C.cajan_20145, C.cajan_20160, C.cajan_20168, C.cajan_20202, C.cajan_20234, C.cajan_20235, C.cajan_20251, C.cajan_20275, C.cajan_20302, C.cajan_20316, C.cajan_20364, C.cajan_20387, C.cajan_20398, C.cajan_20440, C.cajan_20443, C.cajan_20469, C.cajan_20476, C.cajan_20477, C.cajan_20487,
C.cajan_20513, C.cajan_20515, C.cajan_20528, C.cajan_20535, C.cajan_20543, C.cajan_20571, C.cajan_20590, C.cajan_20593, C.cajan_20594, C.cajan_20596, C.cajan_20607, C.cajan_20613, C.cajan_20627, C.cajan_20633, C.cajan_20637, C.cajan_20681, C.cajan_20770, C.cajan_20793, C.cajan_20811, C.cajan_20822, C.cajan_20874, C.cajan_20908, C.cajan_20959, C.cajan_20962, C.cajan_21056,
C.cajan_21129, C.cajan_21139, C.cajan_21149, C.cajan_21205, C.cajan_21259, C.cajan_21322, C.cajan_21344, C.cajan_21353, C.cajan_21393, C.cajan_21401, C.cajan_21416, C.cajan_21470, C.cajan_21581, C.cajan_21611, C.cajan_21617, C.cajan_21634, C.cajan_21674, C.cajan_21681, C.cajan_21695, C.cajan_21704, C.cajan_21733, C.cajan_21754, C.cajan_21755, C.cajan_21757, C.cajan_21760,
C.cajan_21762, C.cajan_21779, C.cajan_21780, C.cajan_21789, C.cajan_21823, C.cajan_21862, C.cajan_21898, C.cajan_21915, C.cajan_21924, C.cajan_21972, C.cajan_21978, C.cajan_21992, C.cajan_21999, C.cajan_22004, C.cajan_22069, C.cajan_22087, C.cajan_22104, C.cajan_22128, C.cajan_22137, C.cajan_22144, C.cajan_22161, C.cajan_22169, C.cajan_22189, C.cajan_22195, C.cajan_22202,
C.cajan_22203, C.cajan_22214, C.cajan_22222, C.cajan_22229, C.cajan_22238, C.cajan_22242, C.cajan_22315, C.cajan_22317, C.cajan_22320, C.cajan_22346, C.cajan_22348, C.cajan_22365, C.cajan_22381, C.cajan_22382, C.cajan_22435, C.cajan_22443, C.cajan_22469, C.cajan_22475, C.cajan_22509, C.cajan_22541, C.cajan_22579, C.cajan_22586, C.cajan_22598, C.cajan_22631, C.cajan_22632,
C.cajan_22649, C.cajan_22673, C.cajan_22683, C.cajan_22741, C.cajan_22760, C.cajan_22769, C.cajan_22789, C.cajan_22852, C.cajan_22886, C.cajan_22902, C.cajan_22906, C.cajan_22920, C.cajan_22940, C.cajan_22959, C.cajan_22993, C.cajan_23016, C.cajan_23036, C.cajan_23046, C.cajan_23091, C.cajan_23097, C.cajan_23107, C.cajan_23117, C.cajan_23119, C.cajan_23136, C.cajan_23200,
C.cajan_23205, C.cajan_23253, C.cajan_23276, C.cajan_23292, C.cajan_23318, C.cajan_23327, C.cajan_23335, C.cajan_23369, C.cajan_23371, C.cajan_23427, C.cajan_23472, C.cajan_23480, C.cajan_23488, C.cajan_23553, C.cajan_23562, C.cajan_23580, C.cajan_23590, C.cajan_23595, C.cajan_23678, C.cajan_23681, C.cajan_23696, C.cajan_23716, C.cajan_23724, C.cajan_23795, C.cajan_23799,
C.cajan_23838, C.cajan_23845, C.cajan_23851, C.cajan_23852, C.cajan_23865, C.cajan_23876, C.cajan_23888, C.cajan_23906, C.cajan_23920, C.cajan_23987, C.cajan_24005, C.cajan_24012, C.cajan_24047, C.cajan_24055, C.cajan_24085, C.cajan_24091, C.cajan_24109, C.cajan_24140, C.cajan_24145, C.cajan_24148, C.cajan_24160, C.cajan_24173, C.cajan_24187, C.cajan_24223, C.cajan_24236,
C.cajan_24242, C.cajan_24274, C.cajan_24325, C.cajan_24340, C.cajan_24342, C.cajan_24394, C.cajan_24453, C.cajan_24463, C.cajan_24501, C.cajan_24525, C.cajan_24532, C.cajan_24533, C.cajan_24564, C.cajan_24578, C.cajan_24582, C.cajan_24584, C.cajan_24587, C.cajan_24612, C.cajan_24625, C.cajan_24634, C.cajan_24638, C.cajan_24642, C.cajan_24653, C.cajan_24686, C.cajan_24707,
C.cajan_24708, C.cajan_24722, C.cajan_24733, C.cajan_24748, C.cajan_24756, C.cajan_24759, C.cajan_24761, C.cajan_24819, C.cajan_24844, C.cajan_24863, C.cajan_24879, C.cajan_24904, C.cajan_24922, C.cajan_24929, C.cajan_24938, C.cajan_24941, C.cajan_24972, C.cajan_24976, C.cajan_24981, C.cajan_24989, C.cajan_24993, C.cajan_24994, C.cajan_24996, C.cajan_24997, C.cajan_25015
